Selenocysteinyl-tRNA(Sec) biosynthesis in Pseudochelatococcus contaminans

Class: Aminoacyl-tRNA biosynthesis. Proteins placed by automatic annotation (unreviewed entries).

Sub-pathway: L-seryl-tRNA(Sec) from L-serine and tRNA(Sec)
Step 1 of 1: serine--tRNA ligase (EC 6.1.1.11). Genes: serS (FHS81_000687, A0A7W5Z279)
  tRNA(Ser) + L-serine + ATP = L-seryl-tRNA(Ser) + AMP + diphosphate + H(+) [RHEA:12292]
  tRNA(Sec) + L-serine + ATP = L-seryl-tRNA(Sec) + AMP + diphosphate + H(+) [RHEA:42580]
